Organism: Neobacillus bataviensis. Proteins placed by automatic annotation (unreviewed entries).

Sub-pathway: 2-oxobutanoate from L-threonine
Step 1 of 1: threonine ammonia-lyase (EC 4.3.1.19). Genes: ilvA (FB550_12124, A0A561CKJ2)
  L-threonine = 2-oxobutanoate + NH4(+) [RHEA:22108]

Sub-pathway: L-isoleucine from 2-oxobutanoate
Step 1 of 4: acetolactate synthase (EC 2.2.1.6). Genes: FB550_10340 (A0A561DNB8), FB550_10341 (A0A561DNC4)
  2 pyruvate + H(+) = (2S)-2-acetolactate + CO2 [RHEA:25249]
Step 2 of 4: ketol-acid reductoisomerase (NADP(+)) (EC 1.1.1.86); ketol-acid reductoisomerase [NAD(P)(+)] (EC 1.1.1.383). Genes: ilvC (FB550_10342, A0A561DND8)
  (2R)-2,3-dihydroxy-3-methylbutanoate + NADP(+) = (2S)-2-acetolactate + NADPH + H(+) [RHEA:22068]
  (2R,3R)-2,3-dihydroxy-3-methylpentanoate + NADP(+) = (S)-2-ethyl-2-hydroxy-3-oxobutanoate + NADPH + H(+) [RHEA:13493]
Step 3 of 4: dihydroxy-acid dehydratase (EC 4.2.1.9). Genes: ilvD (FB550_10339, A0A561DNC8)
  (2R,3R)-2,3-dihydroxy-3-methylpentanoate = (S)-3-methyl-2-oxopentanoate + H2O [RHEA:27694]
  (2R)-2,3-dihydroxy-3-methylbutanoate = 3-methyl-2-oxobutanoate + H2O [RHEA:24809]
Step 4 of 4: branched-chain-amino-acid transaminase (EC 2.6.1.42). Genes: FB550_113138 (A0A561CTT2)
  L-valine + 2-oxoglutarate = 3-methyl-2-oxobutanoate + L-glutamate [RHEA:24813]
  L-isoleucine + 2-oxoglutarate = (S)-3-methyl-2-oxopentanoate + L-glutamate [RHEA:24801]
  L-leucine + 2-oxoglutarate = 4-methyl-2-oxopentanoate + L-glutamate [RHEA:18321]

Pathway: L-isoleucine biosynthesis (amino-acid biosynthesis) in Neobacillus bataviensis.
